# Medtr3g467090 targets

Organism: Medicago truncatula
Source: PlantRegMap
Method: promoter scan with the factor's binding motif, no further support

Genes with the motif in their promoter (287):
Medtr0002s0960, Medtr0003s0080, Medtr0003s0490, Medtr0017s0100, Medtr0018s0300, Medtr0041s0080, Medtr0046s0180, Medtr0052s0060, Medtr0052s0120, Medtr0055s0050, Medtr0055s0140, Medtr0068s0060, Medtr0134s0030, Medtr0166s0030, Medtr0170s0050, Medtr0173s0020, Medtr0187s0020, Medtr0196s0030, Medtr0242s0050, Medtr0250s0040, Medtr0320s0010, Medtr0357s0030, Medtr0412s0010, Medtr0413s0050, Medtr0555s0020,
Medtr0557s0010, Medtr1149s0010, Medtr1489s0010, Medtr1g011850, Medtr1g013090, Medtr1g023390, Medtr1g027500, Medtr1g028360, Medtr1g031410, Medtr1g031580, Medtr1g032300, Medtr1g032430, Medtr1g033780, Medtr1g036730, Medtr1g040375, Medtr1g044550, Medtr1g044770, Medtr1g048880, Medtr1g050965, Medtr1g057760, Medtr1g060780, Medtr1g070525, Medtr1g076440, Medtr1g077060, Medtr1g077160,
Medtr1g080830, Medtr1g082215, Medtr1g085630, Medtr1g088400, Medtr1g090997, Medtr1g091880, Medtr1g094030, Medtr1g095415, Medtr1g103050, Medtr1g106975, Medtr1g108370, Medtr1g111630, Medtr1g115485, Medtr2g005510, Medtr2g007120, Medtr2g009410, Medtr2g010190, Medtr2g012930, Medtr2g021640, Medtr2g025590, Medtr2g026210, Medtr2g029270, Medtr2g034010, Medtr2g034410, Medtr2g036470,
Medtr2g040070, Medtr2g040075, Medtr2g041310, Medtr2g044880, Medtr2g045020, Medtr2g048130, Medtr2g049700, Medtr2g058680, Medtr2g058970, Medtr2g065530, Medtr2g071770, Medtr2g072650, Medtr2g073480, Medtr2g075700, Medtr2g075830, Medtr2g077990, Medtr2g083800, Medtr2g086060, Medtr2g086940, Medtr2g093280, Medtr2g093310, Medtr2g099010, Medtr2g102860, Medtr2g104070, Medtr2g105010,
Medtr2g436580, Medtr2g449730, Medtr2g461730, Medtr2g461860, Medtr3g006530, Medtr3g007790, Medtr3g008446, Medtr3g010940, Medtr3g011240, Medtr3g019520, Medtr3g024450, Medtr3g026270, Medtr3g028077, Medtr3g032470, Medtr3g034085, Medtr3g035860, Medtr3g045650, Medtr3g049140, Medtr3g053620, Medtr3g058480, Medtr3g060830, Medtr3g061805, Medtr3g064470, Medtr3g071070, Medtr3g072980,
Medtr3g078460, Medtr3g082100, Medtr3g082840, Medtr3g088525, Medtr3g088600, Medtr3g090350, Medtr3g101180, Medtr3g101390, Medtr3g101400, Medtr3g104600, Medtr3g104610, Medtr3g107090, Medtr3g109050, Medtr3g110310, Medtr3g113790, Medtr3g435470, Medtr3g436740, Medtr3g437820, Medtr3g449530, Medtr3g453080, Medtr3g465070, Medtr3g467130, Medtr4g011130, Medtr4g022300, Medtr4g033800,
Medtr4g036280, Medtr4g038665, Medtr4g039570, Medtr4g044313, Medtr4g054220, Medtr4g057685, Medtr4g057890, Medtr4g059870, Medtr4g061490, Medtr4g065980, Medtr4g069290, Medtr4g071600, Medtr4g077330, Medtr4g086130, Medtr4g086270, Medtr4g091245, Medtr4g094010, Medtr4g094562, Medtr4g105100, Medtr4g105230, Medtr4g105590, Medtr4g109140, Medtr4g120950, Medtr4g121550, Medtr4g126180,
Medtr4g127030, Medtr4g128300, Medtr4g133230, Medtr4g134320, Medtr5g009490, Medtr5g013750, Medtr5g021570, Medtr5g025830, Medtr5g032940, Medtr5g035700, Medtr5g036370, Medtr5g042660, Medtr5g056700, Medtr5g059620, Medtr5g063560, Medtr5g065920, Medtr5g069170, Medtr5g071680, Medtr5g073530, Medtr5g074530, Medtr5g077130, Medtr5g086080, Medtr5g087740, Medtr5g090060, Medtr5g092040,
Medtr5g464420, Medtr6g008880, Medtr6g016540, Medtr6g017305, Medtr6g022190, Medtr6g036940, Medtr6g038400, Medtr6g048830, Medtr6g051440, Medtr6g056100, Medtr6g059560, Medtr6g059570, Medtr6g065570, Medtr6g073003, Medtr6g077940, Medtr6g081390, Medtr6g081400, Medtr6g088485, Medtr6g089910, Medtr6g089990, Medtr6g091750, Medtr6g092930, Medtr6g092940, Medtr6g445530, Medtr6g477760,
Medtr7g007970, Medtr7g010110, Medtr7g011840, Medtr7g012000, Medtr7g016480, Medtr7g017530, Medtr7g018160, Medtr7g023810, Medtr7g026940, Medtr7g029240, Medtr7g029280, Medtr7g034260, Medtr7g036825, Medtr7g051090, Medtr7g055890, Medtr7g057780, Medtr7g063040, Medtr7g063200, Medtr7g065660, Medtr7g068620, Medtr7g071330, Medtr7g072300, Medtr7g073190, Medtr7g080920, Medtr7g083690,
Medtr7g086410, Medtr7g098950, Medtr7g101360, Medtr7g101465, Medtr7g101840, Medtr7g105170, Medtr7g110160, Medtr7g112740, Medtr7g118020, Medtr8g006840, Medtr8g011600, Medtr8g011790, Medtr8g020430, Medtr8g023970, Medtr8g027305, Medtr8g027595, Medtr8g037245, Medtr8g039210, Medtr8g059505, Medtr8g063340, Medtr8g067970, Medtr8g067980, Medtr8g069350, Medtr8g073255, Medtr8g073335,
Medtr8g077135, Medtr8g078870, Medtr8g085510, Medtr8g099325, Medtr8g105230, Medtr8g445130, Medtr8g445590, Medtr8g446930, Medtr8g463120, Medtr8g463630, Medtr8g467960, Medtr8g468860
